Organism: Hesseltinella vesiculosa. Proteins placed by automatic annotation (unreviewed entries).

Other members. Genes: DM01DRAFT_1337284 (A0A1X2GDG0), DM01DRAFT_1334104 (A0A1X2GMU4)

Pathway: biotin biosynthesis (cofactor biosynthesis) in Hesseltinella vesiculosa.
